Organism: Coffea canephora
Source: MapMan bin assignment (PLAZA 5.0)

Nucleoporin (1):
Cc01_g00330

Nucleoporin (1):
Cc06_g23490

MapMan bin: Protein translocation > nucleus > nucleocytoplasmic transport > nuclear pore complex (NPC) > cytoplasmic filaments
Identifier: 23.5.1.1.7
Parent bin: Protein translocation > nucleus > nucleocytoplasmic transport > nuclear pore complex (NPC)
Child terms with annotated genes: Protein translocation > nucleus > nucleocytoplasmic transport > nuclear pore complex (NPC) > cytoplasmic filaments > nucleoporin (NUP214) (1); Protein translocation > nucleus > nucleocytoplasmic transport > nuclear pore complex (NPC) > cytoplasmic filaments > nucleoporin (CG1) (1)
